Organism: Sinocyclocheilus rhinocerous. Proteins placed by automatic annotation (unreviewed entries).

Member: heparosan-N-sulfate-glucuronate 5-epimerase (EC 5.1.3.17). Genes: glcea (A0A673JDJ4), LOC107755093 (A0A673K968), LOC107740438 (A0A673KQK6), LOC107720792 (A0A673MN72)
  [heparosan-N-sulfate](n) = [heparan-N-sulfate](n) [RHEA:20197]
Member: [heparan sulfate]-glucosamine N-sulfotransferase (EC 2.8.2.8). Genes: ndst1a (A0A673KNZ4), LOC107748107 (A0A673KQS5), LOC107721405 (A0A673NEU8)
  alpha-D-glucosaminyl-[heparan sulfate](n) + 3'-phosphoadenylyl sulfate = N-sulfo-alpha-D-glucosaminyl-[heparan sulfate](n) + adenosine 3',5'-bisphosphate + 2 H(+) [RHEA:21980]
Other members. Genes: LOC107754165 (A0A673GC62), LOC107743572 (A0A673HP25), LOC107749844 (A0A673KBK8), LOC107726987 (A0A673KDE2), ndst3 (A0A673KMM9), ndst2b (A0A673LJA6)

Pathway: heparin biosynthesis (glycan metabolism) in Sinocyclocheilus rhinocerous.
